GDP-alpha-D-mannose biosynthesis in Microbacterium hominis

Class: Nucleotide-sugar biosynthesis. Proteins placed by automatic annotation (unreviewed entries).

Other members. Genes: RM52_00880 (A0A0B4E0C7), HQM25_04805 (A0A7D4UFU3)
